One subsystem of EMBL GEMs Tetragenococcus solitarius NBRC 100494, a genome-scale metabolic model of Tetragenococcus solitarius NBRC 100494: 4 reactions and 1 gene.
The model file names no subsystems; reactions are grouped by the subsystem or pathway that their identifiers have in BiGG, VMH, KEGG or MetaCyc, so a group may be only a fragment of its pathway.

reaction | equation | compartment | EC | gene rule | PMID
Isoleucine transaminase | 2-Oxoglutarate + L-Isoleucine <=> (S)-3-Methyl-2-oxopentanoate + L-Glutamate | cytosol | 2.6.1.42 | WP_068708052.1 | -
Leucine transaminase | 2-Oxoglutarate + L-Leucine <=> 4-Methyl-2-oxopentanoate + L-Glutamate | cytosol | 2.6.1.67 | WP_068708052.1 | -
L leucine dehydrogenase | H2O + L-Leucine + NAD+ <=> 4-Methyl-2-oxopentanoate + H+ + NADH + Ammonium | cytosol | 1.4.1.9 | - | -
Valine transaminase | 2-Oxoglutarate + L-Valine <=> 3-Methyl-2-oxobutanoate + L-Glutamate | cytosol | 2.6.1.6 | WP_068708052.1 | -

Subsystem: Valine, leucine, and isoleucine metabolism